Glutamate metabolism in Clostridium thermoalcaliphilum DSM 7309
Subsystem of EMBL GEMs Clostridium thermoalcaliphilum DSM 7309, a genome-scale metabolic model of Clostridium thermoalcaliphilum DSM 7309. It holds 4 reactions and 4 genes.
The model file names no subsystems; reactions are grouped by the subsystem or pathway that their identifiers have in BiGG, VMH, KEGG or MetaCyc, so a group may be only a fragment of its pathway.

1. Glutamine synthetase, EC 6.3.1.2
   ATP + L-Glutamate + Ammonium => ADP + L-Glutamine + H+ + Phosphate  (cytosol)
   Genes: WP_079412861.1

2. Glutaminase, EC 6.3.5.5
   L-Glutamine + H2O => L-Glutamate + Ammonium  (cytosol)
   Genes: WP_079411760.1

3. Glutamate dehydrogenase  NAD, EC 1.4.1.4
   L-Glutamate + H2O + NAD+ => 2-Oxoglutarate + H+ + NADH + Ammonium  (cytosol)
   Genes: WP_079412092.1

4. Glutamate dehydrogenase (NADP), EC 1.4.1.4
   L-Glutamate + H2O + NADP+ <=> 2-Oxoglutarate + H+ + NADPH + Ammonium  (cytosol)
   Genes: WP_079411427.1 or WP_079412092.1

Genes: WP_079412861.1, WP_079412092.1, WP_079411427.1, WP_079411760.1